Organism: Flavobacterium omnivorum. Proteins placed by automatic annotation (unreviewed entries).

Sub-pathway: menaquinol from 1,4-dihydroxy-2-naphthoate
Step 1 of 2: 1,4-dihydroxy-2-naphthoate polyprenyltransferase (EC 2.5.1.74). Genes: menA (SAMN04488062_104122, A0A1G7ZMF6)
  an all-trans-polyprenyl diphosphate + 1,4-dihydroxy-2-naphthoate + H(+) = a 2-demethylmenaquinol + CO2 + diphosphate [RHEA:26478]
Step 2 of 2: demethylmenaquinone methyltransferase (EC 2.1.1.163). Genes: menG (SAMN04488062_10392, A0A1G7Y702)
  a 2-demethylmenaquinol + S-adenosyl-L-methionine = a menaquinol + S-adenosyl-L-homocysteine + H(+) [RHEA:42640]

Not placed at a step:
Member: 2-succinyl-5-enolpyruvyl-6-hydroxy-3-cyclohexene-1-carboxylic-acid synthase (EC 2.2.1.9). Genes: menD (SAMN04488062_104114, A0A1G7ZNG0)
  isochorismate + 2-oxoglutarate + H(+) = 5-enolpyruvoyl-6-hydroxy-2-succinyl-cyclohex-3-ene-1-carboxylate + CO2 [RHEA:25593]
Member: 1,4-dihydroxy-2-naphthoyl-CoA synthase (EC 4.1.3.36). Genes: menB (SAMN04488062_104119, A0A1G7ZMC8)
  2-succinylbenzoyl-CoA + H(+) = 1,4-dihydroxy-2-naphthoyl-CoA + H2O [RHEA:26562]

Pathway: menaquinone biosynthesis (quinol/quinone metabolism) in Flavobacterium omnivorum.
